Organism: Pacificispira spongiicola. Proteins placed by automatic annotation (unreviewed entries).

Sub-pathway: sn-glycerol 3-phosphate from glycerol
Step 1 of 1: glycerol kinase (EC 2.7.1.30). Genes: glpK (HH303_12490, A0A7Y0E1A0)
  glycerol + ATP = sn-glycerol 3-phosphate + ADP + H(+) [RHEA:21644]

Pathway: glycerol degradation via glycerol kinase pathway (polyol metabolism) in Pacificispira spongiicola.
